D-tagatose 6-phosphate degradation in Candidatus Enterococcus testudinis

Class: Carbohydrate metabolism. Proteins placed by automatic annotation (unreviewed entries).

Sub-pathway: D-glyceraldehyde 3-phosphate and glycerone phosphate from D-tagatose 6-phosphate
Step 1 of 2: tagatose-6-phosphate kinase (EC 2.7.1.144). Genes: A5886_001356 (A0A242A5T6)
  D-tagatofuranose 6-phosphate + ATP = D-tagatofuranose 1,6-bisphosphate + ADP + H(+) [RHEA:12420]
Step 2 of 2: tagatose-bisphosphate aldolase (EC 4.1.2.40). Genes: lacD (A5886_002286, A0A242A8E1)
  D-tagatofuranose 1,6-bisphosphate = D-glyceraldehyde 3-phosphate + dihydroxyacetone phosphate [RHEA:22948]
